A KEGG organism pathway
Organism: Actinobacillus succinogenes (Prokaryotes > Bacteria > other Gammaproteobacteria > Actinobacillus)
Projected from a reference pathway through KEGG orthologs, so not all of it need apply to this organism.

[Reaction sequence 1]
Step 1: beta-D-Glucose 6-phosphate => D-Glucono-1,5-lactone 6-phosphate. beta-D-Glucose 6-phosphate + NADP+ <=> D-Glucono-1,5-lactone 6-phosphate + NADPH + H+ (R02736, EC 1.1.1.363, 1.1.1.49). Catalysed by glucose-6-phosphate 1-dehydrogenase: Asuc_0227. Alternatively: beta-D-Glucose 6-phosphate + NAD+ <=> D-Glucono-1,5-lactone 6-phosphate + NADH + H+ (R10907, EC 1.1.1.363). Catalysed by glucose-6-phosphate 1-dehydrogenase: Asuc_0227.
Step 2: D-Glucono-1,5-lactone 6-phosphate => 6-Phospho-D-gluconate. D-Glucono-1,5-lactone 6-phosphate + H2O <=> 6-Phospho-D-gluconate (R02035, EC 3.1.1.31). Catalysed by 6-phosphogluconolactonase: Asuc_0228.
Step 3: 6-Phospho-D-gluconate => D-Ribulose 5-phosphate. 6-Phospho-D-gluconate + NADP+ <=> D-Ribulose 5-phosphate + CO2 + NADPH + H+ (R01528, EC 1.1.1.44). Catalysed by 6-phosphogluconate dehydrogenase: Asuc_0232. Alternatively: 6-Phospho-D-gluconate + NAD+ <=> D-Ribulose 5-phosphate + CO2 + NADH + H+ (R10221, EC 1.1.1.343). Catalysed by 6-phosphogluconate dehydrogenase: Asuc_0232.
Step 4: D-Ribulose 5-phosphate <=> D-Xylulose 5-phosphate (R01529, EC 5.1.3.1). Catalysed by ribulose-phosphate 3-epimerase: Asuc_0218.
Step 5: From the product of step 3: D-Ribulose 5-phosphate <=> D-Ribose 5-phosphate. D-Ribose 5-phosphate <=> D-Ribulose 5-phosphate (R01056, EC 5.3.1.6). Catalysed by ribose 5-phosphate isomerase A: Asuc_1870; ribose 5-phosphate isomerase B: Asuc_1580, Asuc_1597.
Step 6: D-Ribose 5-phosphate + D-Xylulose 5-phosphate <=> Sedoheptulose 7-phosphate + D-Glyceraldehyde 3-phosphate. Sedoheptulose 7-phosphate + D-Glyceraldehyde 3-phosphate <=> D-Ribose 5-phosphate + D-Xylulose 5-phosphate (R01641, EC 2.2.1.1). Catalysed by transketolase: Asuc_0265, Asuc_0170, Asuc_0171.
Step 7: Sedoheptulose 7-phosphate + D-Glyceraldehyde 3-phosphate <=> D-Erythrose 4-phosphate + D-Fructose 6-phosphate (R08575, EC 2.2.1.2). Catalysed by transaldolase: Asuc_0582.
Step 8: D-Erythrose 4-phosphate + D-Xylulose 5-phosphate <=> D-Fructose 6-phosphate + D-Glyceraldehyde 3-phosphate. D-Fructose 6-phosphate + D-Glyceraldehyde 3-phosphate <=> D-Erythrose 4-phosphate + D-Xylulose 5-phosphate (R01067, EC 2.2.1.1). Catalysed by transketolase: Asuc_0265, Asuc_0170, Asuc_0171.
Step 9: D-Fructose 6-phosphate <=> alpha-D-Glucose 6-phosphate. alpha-D-Glucose 6-phosphate <=> D-Fructose 6-phosphate (R13199, EC 5.3.1.9). Catalysed by glucose-6-phosphate isomerase: Asuc_1425.
Step 10: alpha-D-Glucose 6-phosphate <=> beta-D-Glucose 6-phosphate (R02739, EC 5.3.1.9). Catalysed by glucose-6-phosphate isomerase: Asuc_1425.

[Reaction sequence 2 (genes listed for only part of it)]
Step 1: D-Ribulose 5-phosphate + Formaldehyde <=> D-arabino-Hex-3-ulose 6-phosphate. Reaction R05338. No gene is listed for this step.
Step 2: D-arabino-Hex-3-ulose 6-phosphate <=> D-Fructose 6-phosphate. Reaction R05339. No gene is listed for this step.
Step 3: D-Fructose 6-phosphate => D-Fructose 1,6-bisphosphate. ATP + D-Fructose 6-phosphate <=> ADP + D-Fructose 1,6-bisphosphate (R00756, EC 2.7.1.11). Catalysed by 6-phosphofructokinase 1: Asuc_0687.
Step 4: D-Fructose 1,6-bisphosphate <=> D-Glyceraldehyde 3-phosphate. D-Fructose 1,6-bisphosphate <=> Glycerone phosphate + D-Glyceraldehyde 3-phosphate (R01068, EC 4.1.2.13). Catalysed by fructose-bisphosphate aldolase, class II: Asuc_0536.

[Further reactions]
2-Dehydro-3-deoxy-6-phospho-D-gluconate <=> D-Glyceraldehyde 3-phosphate + Pyruvate (R05605, EC 4.1.2.14). Catalysed by 2-dehydro-3-deoxyphosphogluconate aldolase / (4S)-4-hydroxy-2-oxoglutarate aldolase: Asuc_0374, Asuc_1471, Asuc_0152.
D-Ribose 5-phosphate <=> 5-Phospho-alpha-D-ribose 1-diphosphate. ATP + D-Ribose 5-phosphate <=> AMP + 5-Phospho-alpha-D-ribose 1-diphosphate (R01049, EC 2.7.6.1). Catalysed by ribose-phosphate pyrophosphokinase: Asuc_1752.
2-Dehydro-3-deoxy-D-gluconate => 2-Dehydro-3-deoxy-6-phospho-D-gluconate. ATP + 2-Dehydro-3-deoxy-D-gluconate <=> ADP + 2-Dehydro-3-deoxy-6-phospho-D-gluconate (R01541, EC 2.7.1.45). Catalysed by 2-dehydro-3-deoxygluconokinase: Asuc_0153, Asuc_0373, Asuc_1167, Asuc_1472.
D-Fructose 1,6-bisphosphate => D-Fructose 6-phosphate. D-Fructose 1,6-bisphosphate + H2O <=> D-Fructose 6-phosphate + Orthophosphate (R00762, EC 3.1.3.11). Catalysed by fructose-1,6-bisphosphatase II: Asuc_0394; fructose-1,6-bisphosphatase I: Asuc_1073.
alpha-D-Glucose 6-phosphate <=> beta-D-Fructose 6-phosphate (R02740, EC 5.3.1.9). Catalysed by glucose-6-phosphate isomerase: Asuc_1425.
D-Gluconic acid => 6-Phospho-D-gluconate. ATP + D-Gluconic acid <=> ADP + 6-Phospho-D-gluconate (R01737, EC 2.7.1.12). Catalysed by gluconokinase: Asuc_1154.
D-Gluconic acid <=> 2-Keto-D-gluconic acid. D-Gluconic acid + NADP+ <=> 2-Keto-D-gluconic acid + NADPH + H+ (R01739, EC 1.1.1.215). Catalysed by glyoxylate/hydroxypyruvate/2-ketogluconate reductase: Asuc_1168.
D-Glucono-1,5-lactone => D-Gluconic acid. D-Glucono-1,5-lactone + H2O <=> D-Gluconic acid (R01519, EC 3.1.1.17). Catalysed by gluconolactonase: Asuc_1854.
D-Ribose <=> D-Ribose 5-phosphate. ATP + D-Ribose <=> ADP + D-Ribose 5-phosphate (R01051, EC 2.7.1.15). Catalysed by ribokinase: Asuc_0198.
alpha-D-Ribose 1-phosphate <=> D-Ribose 5-phosphate (R01057, EC 5.4.2.7). Catalysed by phosphopentomutase: Asuc_0625.
2-Deoxy-D-ribose 1-phosphate <=> 2-Deoxy-D-ribose 5-phosphate (R02749, EC 5.4.2.7). Catalysed by phosphopentomutase: Asuc_0625.
2-Deoxy-D-ribose 5-phosphate <=> D-Glyceraldehyde 3-phosphate. 2-Deoxy-D-ribose 5-phosphate <=> D-Glyceraldehyde 3-phosphate + Acetaldehyde (R01066, EC 4.1.2.4). Catalysed by deoxyribose-phosphate aldolase: Asuc_2015.
Deoxyribose <=> 2-Deoxy-D-ribose 5-phosphate. 2-Deoxy-D-ribose 5-phosphate + ADP <=> Deoxyribose + ATP (R02750, EC 2.7.1.15). Catalysed by ribokinase: Asuc_0198.

[Compounds on the reference map, across all species]
Pyruvate; D-Glucose; D-Fructose 6-phosphate; D-Ribose 5-phosphate; D-Glyceraldehyde 3-phosphate; 5-Phospho-alpha-D-ribose 1-diphosphate; D-Ribose; 3-Phospho-D-glycerate; D-Glucono-1,5-lactone; D-Ribulose 5-phosphate; 2-Dehydro-3-deoxy-D-gluconate; beta-D-Glucose; D-Xylulose 5-phosphate; D-Gluconic acid; D-Glycerate; D-Erythrose 4-phosphate; 6-Phospho-D-gluconate; D-Fructose 1,6-bisphosphate; D-Glyceraldehyde; alpha-D-Ribose 1-phosphate; 2-Phospho-D-glycerate; alpha-D-Glucose 6-phosphate; 2-Deoxy-D-ribose 1-phosphate; 2-Deoxy-D-ribose 5-phosphate; D-Ribose 1,5-bisphosphate; beta-D-Glucose 6-phosphate; D-Ribulose 1,5-bisphosphate; 6-Phospho-2-dehydro-D-gluconate; D-Glucono-1,5-lactone 6-phosphate; Deoxyribose; Sedoheptulose; 2-Amino-2-deoxy-D-gluconate; 2-Dehydro-3-deoxy-6-phospho-D-gluconate; Sedoheptulose 7-phosphate; D-arabino-Hex-3-ulose 6-phosphate; 2-Keto-D-gluconic acid; D-Glucosaminate-6-phosphate

The pathway described above: Pentose phosphate pathway - Actinobacillus succinogenes
KEGG pathway asu00030
Class: Metabolism > Carbohydrate metabolism

The pentose phosphate pathway is a process of glucose turnover that produces NADPH as reducing equivalents and pentoses as essential parts of nucleotides. There are two different phases in the pathway. One is irreversible oxidative phase in which glucose-6P is converted to ribulose-5P by oxidative decarboxylation, and NADPH is generated. The other is reversible non-oxidative phase in which phosphorylated sugars are interconverted to generate xylulose-5P, ribulose-5P, and ribose-5P. Phosphoribosyl pyrophosphate (PRPP) formed from ribose-5P is an activated compound used in the biosynthesis of histidine and purine/pyrimidine nucleotides. This pathway map also shows the Entner-Doudoroff pathway where 6-P-gluconate is dehydrated and then cleaved into pyruvate and glyceraldehyde-3P.

[Modules complete in this genome]
Glucuronate degradation, glucuronate => pyruvate + glyceraldehyde-3P (M00061)
Pentose phosphate pathway (Pentose phosphate cycle) (M00004)
PRPP biosynthesis, ribose-5P => PRPP (M00005)
Pentose phosphate pathway, oxidative phase, glucose-6P => ribulose-5P (M00006)
Pentose phosphate pathway, non-oxidative phase, fructose-6P => ribose-5P (M00007)
Galacturonate degradation, bacteria, galacturonate => pyruvate + glyceraldehyde-3P (M00631)

[Related pathways]
Glycolysis / Gluconeogenesis; Pentose and glucuronate interconversions; Galactose metabolism; Purine metabolism; Pyrimidine metabolism; Histidine metabolism; Glyoxylate and dicarboxylate metabolism; Vitamin B6 metabolism
